1944633.3 (emmamglass/ProbioticsAndWomensHealth): Drug metabolism - other enzymes
Organism: Ornithinibacillus massiliensis
9 reactions and 13 genes.
The model file names no subsystems; reactions are grouped by the subsystem or pathway that their identifiers have in BiGG, VMH, KEGG or MetaCyc, so a group may be only a fragment of its pathway.
The model names genes by KEGG entries, such as vig:BKP57_11085. These are probably homologs, not this organism's own genes.

- 6-Methylmercaptopurine + PRPP <=> 6-Methylthioinosine-5'-monophosphate + PPi + H+ in the cytosol. 6-Methylthiopurine 5'-Monophosphate Ribonucleotide:Diphosphate Phospho-D-Ribosyltransferase (EC 2.4.2.8), encoded by vig:BKP57_11085.
- Mercaptopurine + PRPP <=> 6-Thioinosine 5'-monophosphate + PPi + H+ in the cytosol. 6-Thioinosine 5'-Monophosphate:Diphosphate Phospho-D-Ribosyltransferase (EC 2.4.2.8), encoded by vig:BKP57_11085.
- 6-Thioinosine 5'-monophosphate + H2O + NAD <=> 6-Thioxanthine 5'-monophosphate + NADH + H+ in the cytosol. 6-thioinosine 5'-monophosphate:NAD+ oxidoreductase (EC 1.1.1.205), encoded by ebv:F0358_08260 or vhl:BME96_00055 or aae:aq_2023 or fsu:Fisuc_2452 or este:HNV03_08425.
- H2O + ATP + L-Glutamine + 6-Thioxanthine 5'-monophosphate <=> 6-Thioguanosine monophosphate + PPi + AMP + L-Glutamate + 3 H+ in the cytosol. 6-Thioxanthine 5'-Monophosphate:L-Glutamine Amido-Ligase (Amp-Forming) (EC 6.3.5.2), encoded by vig:BKP57_06740.
- Thioguanine + PRPP <=> 6-Thioguanosine monophosphate + PPi + H+ in the cytosol. 6-Thioguanosine Monophosphate:Diphosphate Phospho-D-Ribosyltransferase (EC 2.4.2.8), encoded by vig:BKP57_11085.
- Floxuridine + ATP <=> 5-Fluorodeoxyuridine monophosphate + ADP + H+ in the cytosol. ATP:5-fluorodeoxyuridine 5'-phosphotransferase (EC 2.7.1.21), encoded by vil:CFK37_07780.
- 5-FU + Ribose 1-phosphate => 5-Fluorouridine + Phosphate in the cytosol. 5-fluorouridine:phosphate alpha-D-ribosyltransferase (EC 2.4.2.3), encoded by ppsc:EHS13_24025.
- 5-Fluorouridine + ATP <=> 5-Fluorouridine monophosphate + ADP + H+ in the cytosol. ATP:5-fluorouridine 5'-phosphotransferase (EC 2.7.1.48), encoded by lpak:GDS87_10100 or vir:X953_09430 or rst:ATY39_12375.
- 5'-Deoxy-5-fluorocytidine + H2O + H+ <=> Doxifluridine + NH3 in the cytosol. 5'-deoxy-5-fluorocytidine aminohydrolase (EC 3.5.4.5), encoded by vne:CFK40_11230.